FAD biosynthesis in Flavobacterium luteum

Class: Cofactor biosynthesis. Proteins placed by automatic annotation (unreviewed entries).

Sub-pathway: FAD from FMN
Step 1 of 1: FAD synthase (EC 2.7.7.2); riboflavin kinase (EC 2.7.1.26). Genes: F6464_05930 (A0A7J5AIQ0)
  FMN + ATP + H(+) = FAD + diphosphate [RHEA:17237]
  riboflavin + ATP = FMN + ADP + H(+) [RHEA:14357]
